Organism: Cordyceps javanica. Proteins placed by automatic annotation (unreviewed entries).

Sub-pathway: L-alpha-aminoadipate from 2-oxoglutarate
Step 1 of 5: homocitrate synthase (EC 2.3.3.14). Genes: IF1G_04185 (A0A545V5F1)
  acetyl-CoA + 2-oxoglutarate + H2O = (2R)-homocitrate + CoA + H(+) [RHEA:12929]
Step 3 of 5: homoaconitate hydratase (EC 4.2.1.36). Genes: IF1G_10270 (A0A545VM48)
  (2R,3S)-homoisocitrate = cis-homoaconitate + H2O [RHEA:15485]

Sub-pathway: L-lysine from L-alpha-aminoadipate (fungal route)
Step 1 of 3: L-2-aminoadipate reductase (EC 1.2.1.95); L-aminoadipate-semialdehyde dehydrogenase (EC 1.2.1.31). Genes: IF1G_07122 (A0A545VWN2)
  (S)-2-amino-6-oxohexanoate + AMP + diphosphate + NADP(+) = L-2-aminoadipate + NADPH + ATP + H(+) [RHEA:46936]
  (S)-2-amino-6-oxohexanoate + NAD(+) + H2O = L-2-aminoadipate + NADH + 2 H(+) [RHEA:12308]
  (S)-2-amino-6-oxohexanoate + NADP(+) + H2O = L-2-aminoadipate + NADPH + 2 H(+) [RHEA:12304]
Step 3 of 3: saccharopine dehydrogenase (NAD(+), L-lysine-forming) (EC 1.5.1.7). Genes: IF1G_09208 (A0A545URQ2)
  L-saccharopine + NAD(+) + H2O = L-lysine + 2-oxoglutarate + NADH + H(+) [RHEA:12440]

Pathway: L-lysine biosynthesis via AAA pathway (amino-acid biosynthesis) in Cordyceps javanica.
